A KEGG organism pathway
Organism: Trichoderma reesei RUT C-30 (Eukaryotes > Fungi > Ascomycetes > Sordariomycetes)
Derived from the reference map by orthology, which does not show that the pathway is active here.

## Genes
  M419DRAFT_55393: DNA repair exonuclease [K10865]
  M419DRAFT_37999: Serine/threonine-protein kinase tel-1 [K04728; EC 2.7.11.1]
  M419DRAFT_113206: replication factor-a protein [K07466]
  M419DRAFT_23718: replication protein A, subunit RPA32 [K10739]
  M419DRAFT_77296: replication factor A protein 3 [K10740]
  M419DRAFT_36131: recombination protein Rad52 [K10873]
  M419DRAFT_8319: hypothetical protein [K10875; EC 5.6.2.-]
  M419DRAFT_37302: DNA polymerase delta catalytic subunit [K02327; EC 2.7.7.7]
  M419DRAFT_4475: hypothetical protein [K02328]
  M419DRAFT_95143: hypothetical protein [K03504]
  M419DRAFT_80487: hypothetical protein [K03505]
  M419DRAFT_68022: hypothetical protein [K10901; EC 5.6.2.4]
  M419DRAFT_70959: prokaryotic type I DNA topoisomerase [K03165; EC 5.6.2.1]
  M419DRAFT_11459: hypothetical protein [K08991; EC 3.1.22.-]
  M419DRAFT_92458: hypothetical protein [K10882; EC 3.1.22.-]

This pathway is Homologous recombination - Trichoderma reesei RUT C-30.
KEGG pathway trr03440
Class: Genetic Information Processing > Replication and repair
